L-arabinan degradation in Cyclobacterium lianum

Class: Glycan metabolism. Proteins placed by automatic annotation (unreviewed entries).

Other members. Genes: SAMN04488057_1302 (A0A1M7QVH1)
